L-phenylalanine degradation in Pseudovibrio exalbescens

Class: Amino-acid degradation. Proteins placed by automatic annotation (unreviewed entries).

Other members. Genes: A3843_07845 (A0A1U7JHV2)
